Organism: Streptococcus ictaluri 707-05. Proteins placed by automatic annotation (unreviewed entries).

Sub-pathway: D-alanine from L-alanine
Step 1 of 1: alanine racemase (EC 5.1.1.1). Genes: alr (STRIC_0846, G5JZY2)
  L-alanine = D-alanine [RHEA:20249]

Pathway: D-alanine biosynthesis (amino-acid biosynthesis) in Streptococcus ictaluri 707-05.
